Proteasomal Pup-dependent pathway in Streptomyces populi

Class: Protein degradation. Proteins placed by automatic annotation (unreviewed entries).

Other members. Genes: prcB (CW362_35595, A0A2I0SEH0), pafA (CW362_35615, A0A2I0SEH1), prcA (CW362_35600, A0A2I0SEI0), pup (CW362_35585, A0A2I0SEM1)
